Organism: Vibrio pectenicida. Proteins placed by automatic annotation (unreviewed entries).

Member: thymidylate synthase (EC 2.1.1.45). Genes: thyA (EJA03_13495, A0A427U1L0)
  dUMP + (6R)-5,10-methylene-5,6,7,8-tetrahydrofolate = 7,8-dihydrofolate + dTMP [RHEA:12104]

Pathway: dTTP biosynthesis (pyrimidine metabolism) in Vibrio pectenicida.
